Protein translocation > endoplasmic reticulum > co-translational insertion system > SRP (signal recognition particle) complex > component SRP19
Saccharum spontaneum, MapMan bin assignment (PLAZA 5.0)

Identifier: 23.3.1.1.1
Parent bin: Protein translocation > endoplasmic reticulum > co-translational insertion system > SRP (signal recognition particle) complex

Genes assigned to this bin (6):
- Sspon.05G0010320-1A
- Sspon.05G0010320-2B
- Sspon.05G0010320-3C
- Sspon.05G0010320-4D
- Sspon.06G0007370-1A
- Sspon.06G0007370-2D
